Pathway: Inositol phosphate metabolism - Pseudobacter ginsenosidimutans
KEGG pathway pgo00562
Organism: Pseudobacter ginsenosidimutans (Prokaryotes > Bacteria > Bacteroidota > Pseudobacter)
The steps and any description are KEGG's general ones. This genome's genes are matched to them by orthology.
Class: Metabolism > Carbohydrate metabolism

Reactions:
1D-myo-Inositol 3-phosphate => myo-Inositol. 1D-myo-Inositol 3-phosphate + H2O <=> myo-Inositol + Orthophosphate (R01187, EC 3.1.3.25). Catalysed by myo-inositol-1(or 4)-monophosphatase: FSB84_06660.
1-Phosphatidyl-D-myo-inositol => Inositol 1-phosphate. 1-Phosphatidyl-D-myo-inositol + H2O <=> Inositol 1-phosphate + 1,2-Diacyl-sn-glycerol (R03332, EC 3.1.4.3). Catalysed by phospholipase C: FSB84_30360.
Inositol 1-phosphate => myo-Inositol. Inositol 1-phosphate + H2O <=> myo-Inositol + Orthophosphate (R01185, EC 3.1.3.25). Catalysed by myo-inositol-1(or 4)-monophosphatase: FSB84_06660.
Glycerone phosphate => D-Glyceraldehyde 3-phosphate. D-Glyceraldehyde 3-phosphate <=> Glycerone phosphate (R01015, EC 5.3.1.1). Catalysed by triosephosphate isomerase (TIM): FSB84_22200.
myo-Inositol 4-phosphate => myo-Inositol. myo-Inositol 4-phosphate + H2O <=> myo-Inositol + Orthophosphate (R01186, EC 3.1.3.25). Catalysed by myo-inositol-1(or 4)-monophosphatase: FSB84_06660.
Phytic acid => D-myo-Inositol 1,2,4,5,6-pentakisphosphate. Phytic acid + H2O <=> D-myo-Inositol 1,2,4,5,6-pentakisphosphate + Orthophosphate (R03371, EC 3.1.3.8). Catalysed by 3-phytase: FSB84_02530.
